Organism: Kribbella capetownensis. Proteins placed by automatic annotation (unreviewed entries).

Other members. Genes: pgsA (E0H75_16995, A0A4R0JRJ7), E0H75_16035 (A0A4R0JTE6)

Pathway: phospholipid metabolism (lipid metabolism) in Kribbella capetownensis.
